Organism: Pannonibacter tanglangensis. Proteins placed by automatic annotation (unreviewed entries).

Sub-pathway: xanthine from guanine
Step 1 of 1: guanine deaminase (EC 3.5.4.3). Genes: guaD (GWI72_07710, A0A7X5J7Y6)
  guanine + H2O + H(+) = xanthine + NH4(+) [RHEA:14665]

Pathway: guanine degradation (purine metabolism) in Pannonibacter tanglangensis.
